A KEGG organism pathway
Organism: Klebsiella ornithinolytica S12 (Prokaryotes > Bacteria > Enterobacteria > Klebsiella)
The steps and any description are KEGG's general ones. This genome's genes are matched to them by orthology.

## Reaction sequence 1 (genes listed for only part of it)
1) Sulfur-carrier protein => Adenylyl-[sulfur-carrier protein]. Sulfur-carrier protein + ATP <=> Adenylyl-[sulfur-carrier protein] + Diphosphate (R07459, EC 2.7.7.73). Catalysed by sulfur carrier protein ThiS adenylyltransferase: TE10_03490.
2) Adenylyl-[sulfur-carrier protein] => Thiocarboxy-[sulfur-carrier protein]. [Enzyme]-S-sulfanylcysteine + Adenylyl-[sulfur-carrier protein] + Reduced acceptor <=> AMP + Thiocarboxy-[sulfur-carrier protein] + [Enzyme]-cysteine + Acceptor (R07461, EC 2.8.1.4). Catalysed by tRNA uracil 4-sulfurtransferase: TE10_07635.
3) New starting compound: L-Tyrosine => Iminoglycine. L-Tyrosine + S-Adenosyl-L-methionine + Reduced acceptor <=> Iminoglycine + 4-Cresol + 5'-Deoxyadenosine + L-Methionine + Acceptor (R10246, EC 4.1.99.19). Catalysed by 2-iminoacetate synthase: thiH (TE10_03475).
4) 1-Deoxy-D-xylulose 5-phosphate + Iminoglycine + Thiocarboxy-[sulfur-carrier protein] => 2-[(2R,5Z)-2-Carboxy-4-methylthiazol-5(2H)-ylidene]ethyl phosphate. 1-Deoxy-D-xylulose 5-phosphate + Iminoglycine + Thiocarboxy-[sulfur-carrier protein] <=> 2-[(2R,5Z)-2-Carboxy-4-methylthiazol-5(2H)-ylidene]ethyl phosphate + Sulfur-carrier protein + 2 H2O (R10247, EC 2.8.1.10). Catalysed by thiazole synthase: TE10_03480.
5) 2-[(2R,5Z)-2-Carboxy-4-methylthiazol-5(2H)-ylidene]ethyl phosphate => 2-(2-Carboxy-4-methylthiazol-5-yl)ethyl phosphate. Reaction R09977. No gene is listed for this step.
6) New starting compound: Aminoimidazole ribotide => 4-Amino-2-methyl-5-(phosphooxymethyl)pyrimidine. Aminoimidazole ribotide + S-Adenosyl-L-methionine <=> 4-Amino-2-methyl-5-(phosphooxymethyl)pyrimidine + 5'-Deoxyadenosine + L-Methionine + Formate + CO (R03472, EC 4.1.99.17). Catalysed by phosphomethylpyrimidine synthase: TE10_03500.
7) 4-Amino-2-methyl-5-(phosphooxymethyl)pyrimidine => 4-Amino-5-hydroxymethyl-2-methylpyrimidine diphosphate. ATP + 4-Amino-2-methyl-5-(phosphooxymethyl)pyrimidine <=> ADP + 4-Amino-5-hydroxymethyl-2-methylpyrimidine diphosphate (R04509, EC 2.7.4.7). Catalysed by hydroxymethylpyrimidine/phosphomethylpyrimidine kinase: TE10_19510.
8) 4-Amino-5-hydroxymethyl-2-methylpyrimidine diphosphate + 2-(2-Carboxy-4-methylthiazol-5-yl)ethyl phosphate => Thiamin monophosphate. 4-Amino-5-hydroxymethyl-2-methylpyrimidine diphosphate + 2-(2-Carboxy-4-methylthiazol-5-yl)ethyl phosphate <=> Thiamin monophosphate + Diphosphate + CO2 (R10712, EC 2.5.1.3). Catalysed by thiamine-phosphate pyrophosphorylase: TE10_03495.
9) Thiamin monophosphate => Thiamin diphosphate. ATP + Thiamin monophosphate <=> ADP + Thiamin diphosphate (R00617, EC 2.7.4.16). Catalysed by thiamine-monophosphate kinase: TE10_07605.

## Reaction sequence 2
1) 5-(2-Hydroxyethyl)-4-methylthiazole => 4-Methyl-5-(2-phosphooxyethyl)thiazole. ATP + 5-(2-Hydroxyethyl)-4-methylthiazole <=> ADP + 4-Methyl-5-(2-phosphooxyethyl)thiazole (R04448, EC 2.7.1.50). Catalysed by hydroxyethylthiazole kinase: TE10_19515.
2) New starting compound: 4-Amino-5-hydroxymethyl-2-methylpyrimidine => 4-Amino-2-methyl-5-(phosphooxymethyl)pyrimidine. ATP + 4-Amino-5-hydroxymethyl-2-methylpyrimidine <=> ADP + 4-Amino-2-methyl-5-(phosphooxymethyl)pyrimidine (R03471, EC 2.7.1.49). Catalysed by hydroxymethylpyrimidine/phosphomethylpyrimidine kinase: TE10_19510.
3) 4-Amino-2-methyl-5-(phosphooxymethyl)pyrimidine => 4-Amino-5-hydroxymethyl-2-methylpyrimidine diphosphate. Reaction R04509 (TE10_19510), as in step 7 of reaction sequence 1.
4) 4-Amino-5-hydroxymethyl-2-methylpyrimidine diphosphate + 4-Methyl-5-(2-phosphooxyethyl)thiazole => Thiamin monophosphate. 4-Amino-5-hydroxymethyl-2-methylpyrimidine diphosphate + 4-Methyl-5-(2-phosphooxyethyl)thiazole <=> Diphosphate + Thiamin monophosphate (R03223, EC 2.5.1.3). Catalysed by thiamine-phosphate pyrophosphorylase: TE10_03495.

## Further reactions
Thiamin monophosphate => Thiamine. Thiamin monophosphate + H2O <=> Thiamine + Orthophosphate (R02135, EC 3.1.3.1, 3.1.3.100). Catalysed by alkaline phosphatase: TE10_07395; ribosome biogenesis GTPase / thiamine phosphate phosphatase: TE10_04320.
Thiamin diphosphate => Thiamin monophosphate. Thiamin diphosphate + H2O <=> Thiamin monophosphate + Orthophosphate (R00615, EC 3.6.1.-). Catalysed by ribosome biogenesis GTPase / thiamine phosphate phosphatase: TE10_04320.
Thiamin diphosphate => Thiamin triphosphate. Thiamin diphosphate + ADP <=> Thiamin triphosphate + AMP (R11319, EC 2.7.4.3). Catalysed by adenylate kinase: adk (TE10_08020).
Thiamine => 4-Amino-5-hydroxymethyl-2-methylpyrimidine + 5-(2-Hydroxyethyl)-4-methylthiazole. Thiamine + H2O <=> 4-Amino-5-hydroxymethyl-2-methylpyrimidine + 5-(2-Hydroxyethyl)-4-methylthiazole + H+ (R02133, EC 3.5.99.2). Catalysed by thiaminase (transcriptional activator TenA): TE10_11940, TE10_14155.
Thiamine => Thiamin monophosphate. ATP + Thiamine <=> ADP + Thiamin monophosphate (R02134, EC 2.7.1.89). Catalysed by thiamine kinase: thiK (TE10_11415).
4-Amino-5-aminomethyl-2-methylpyrimidine => 4-Amino-5-hydroxymethyl-2-methylpyrimidine. 4-Amino-5-aminomethyl-2-methylpyrimidine + H2O <=> 4-Amino-5-hydroxymethyl-2-methylpyrimidine + Ammonia (R09993, EC 3.5.99.2). Catalysed by thiaminase (transcriptional activator TenA): TE10_11940, TE10_14155.
D-Glyceraldehyde 3-phosphate + Pyruvate => 1-Deoxy-D-xylulose 5-phosphate. Pyruvate + D-Glyceraldehyde 3-phosphate <=> 1-Deoxy-D-xylulose 5-phosphate + CO2 (R05636, EC 2.2.1.7). Catalysed by 1-deoxy-D-xylulose-5-phosphate synthase: TE10_07620.
[Enzyme]-cysteine + L-Cysteine => [Enzyme]-S-sulfanylcysteine. [Enzyme]-cysteine + L-Cysteine <=> [Enzyme]-S-sulfanylcysteine + L-Alanine (R07460, EC 2.8.1.7). Catalysed by cysteine desulfurase: TE10_14835, TE10_21170.

## Compounds on the reference map, across all species
NAD+; Pyridoxal phosphate; Pyruvate; Glycine; Thiamin diphosphate; L-Tyrosine; L-Cysteine; D-Glyceraldehyde 3-phosphate; Thiamine; Thiamin monophosphate; 4-Amino-5-hydroxymethyl-2-methylpyrimidine; Thiamine acetic acid; Thiamin triphosphate; Aminoimidazole ribotide; 5-(2-Hydroxyethyl)-4-methylthiazole; 4-Methyl-5-(2-phosphooxyethyl)thiazole; 4-Amino-2-methyl-5-(phosphooxymethyl)pyrimidine; 4-Amino-5-hydroxymethyl-2-methylpyrimidine diphosphate; Thiamine aldehyde; 1-Deoxy-D-xylulose 5-phosphate; Iminoglycine; Sulfur-carrier protein; [Enzyme]-cysteine; [Enzyme]-S-sulfanylcysteine; Adenylyl-[sulfur-carrier protein]; Thiocarboxy-[sulfur-carrier protein]; N-Formyl-4-amino-5-aminomethyl-2-methylpyrimidine; 2-[(2R,5Z)-2-Carboxy-4-methylthiazol-5(2H)-ylidene]ethyl phosphate; 2-(2-Carboxy-4-methylthiazol-5-yl)ethyl phosphate; 4-Amino-5-aminomethyl-2-methylpyrimidine; ADP-5-ethyl-4-methylthiazole-2-carboxylate

The pathway described above: Thiamine metabolism - Klebsiella ornithinolytica S12
KEGG pathway ron00730
Class: Metabolism > Metabolism of cofactors and vitamins

## Modules complete in this genome
Thiamine biosynthesis, prokaryotes, AIR (+ DXP/tyrosine) => TMP/TPP (M00127)
Thiamine salvage pathway, HMP/HET => TMP (M00899)

## Related pathways
Glycolysis / Gluconeogenesis; Purine metabolism; Glycine, serine and threonine metabolism; Cysteine and methionine metabolism; Phenylalanine, tyrosine and tryptophan biosynthesis; Vitamin B6 metabolism
